Organism: Triticum turgidum
Source: MapMan bin assignment (PLAZA 5.0)

Genes assigned to this bin (2):
- TRITD3Bv1G009820
- TRITD6Bv1G030040

MapMan bin: Carbohydrate metabolism > mannose metabolism > aldose 6-phosphate reductase
Identifier: 3.6.3
Parent bin: Carbohydrate metabolism > mannose metabolism
